Reactions with no subsystem in Aliivibrio sp. (part 1 of 3)
Subsystem of Aliivibrio_sp__A17_bc61__testmultiplegenomes_RAST_fbamodel_SEED_model (TheMEMOLab/SalmonMicrobialGenomeAtlas_SMGA), a genome-scale metabolic model of Aliivibrio sp.. It holds 318 reactions and 241 genes.

1. succinate dehyrdogenase (rxn10126_c0)
   FADH2 + Ubiquinone-8 => FAD + H+ + Ubiquinol-8  (cytosol_0)
   Genes: Aliivibrio_sp._A17_bc61__testmultiplegenomes.RAST.CDS.470 or Aliivibrio_sp._A17_bc61__testmultiplegenomes.RAST.CDS.471

2. Biotin sulfoxide reductase (rxn08178_c0)
   NADH + H+ + d-biotin d-sulfoxide => H2O + NAD + BIOT  (cytosol_0)
   Genes: Aliivibrio_sp._A17_bc61__testmultiplegenomes.RAST.CDS.3002 or Aliivibrio_sp._A17_bc61__testmultiplegenomes.RAST.CDS.3002 or Aliivibrio_sp._A17_bc61__testmultiplegenomes.RAST.CDS.3002

3. GramNegativeBiomass auto biomass (bio1)
   0.00280616 GSH + 0.00280616 FAD + 0.00280616 5-Methyltetrahydrofolate + RNA transcription + 0.00280616 BIOT + 0.00280616 Cu2+ + 0.00280616 Siroheme + 0.00280616 Fe2+ + 0.375389 L-Leucine + 0.241799 L-Isoleucine + 0.00280616 FMN + 0.184355 L-Proline + 0.135407 GTP + 0.0311453 Phosphatidylglycerol dioctadecanoyl + 0.00280616 10-Formyltetrahydrofolate + 0.427934 L-Alanine + 0.00280616 Co2+ + 0.00280616 UDP-N-acetylglucosamine + 0.0125616 dCTP + 0.285438 L-Lysine + 0.00280616 Tetrahydrofolate + 0.00280616 Ubiquinone-8 + 35.5403 H2O + 0.00280616 ACP + Protein biosynthesis + 0.00280616 NAD + 0.00280616 Riboflavin + 0.50987 Glycine + 0.219088 L-Glutamate + 0.120677 L-Tyrosine + DNA replication + 0.00280616 Calomide + 0.00280616 Sulfate + 0.00280616 Mg + 0.00280616 Putrescine + 0.0194833 TTP + 0.0125616 dGTP + 0.246697 L-Arginine + 0.00280616 2-Demethylmenaquinone 8 + 0.00280616 Zn2+ + 0.00280616 Mn2+ + 0.200831 L-Asparagine + 0.0250106 Peptidoglycan polymer (n subunits) + 40.1102 ATP + 0.00280616 Heme + 0.00280616 Spermidine + 0.0761465 L-Cysteine + 0.200831 L-Aspartate + 0.00280616 K+ + 0.00280616 S-Adenosyl-L-methionine + 0.0250106 Bactoprenyl diphosphate + 0.211073 L-Threonine + 0.00280616 Cl- + 0.0908319 UTP + 0.0194833 dATP + 0.00280616 Pyridoxal phosphate + 0.0311453 phosphatidylethanolamine dioctadecanoyl + 0.0841036 CTP + 0.0472019 L-Tryptophan + 0.00280616 TPP + 0.179456 L-Serine + 0.352233 L-Valine + 0.00280616 Ca2+ + 0.0250106 core oligosaccharide lipid A + 0.00280616 CoA + 0.127801 L-Methionine + 0.219088 L-Glutamine + 0.0311453 Stearoylcardiolipin (B. subtilis) + 0.0792636 L-Histidine + 0.00280616 fe3 + 0.00280616 Menaquinone 8 + 0.00280616 NADP + 0.154519 L-Phenylalanine => 40 ADP + 0.0250106 Peptidoglycan polymer (n-1 subunits) + 39.9972 Phosphate + Biomass + 0.00280616 Dimethylbenzimidazole + 0.00280616 apo-ACP + 40 H+ + 0.484608 PPi + 0.00280616 Cobinamide  (cytosol_0)

4. Peptidoglycan subunit synthesis (rxn10199_c0)
   Undecaprenyl-diphospho-N-acetylmuramoyl--N-acetylglucosamine-L-ala-D-glu-meso-2-6-diaminopimeloyl-D-ala-D-ala + Peptidoglycan polymer (n-1 subunits) <=> Bactoprenyl diphosphate + Peptidoglycan polymer (n subunits)  (cytosol_0)
   Genes: Aliivibrio_sp._A17_bc61__testmultiplegenomes.RAST.CDS.817 or Aliivibrio_sp._A17_bc61__testmultiplegenomes.RAST.CDS.1916 or Aliivibrio_sp._A17_bc61__testmultiplegenomes.RAST.CDS.2053

5. 3-Hydroxy-2-methylpropanoate:NAD+ oxidoreductase (rxn01480_c0), EC 1.1.1.31
   NAD + 3-Hydroxyisobutyrate <=> NADH + H+ + 3-Oxo-2-methylpropanoate  (cytosol_0)
   Genes: Aliivibrio_sp._A17_bc61__testmultiplegenomes.RAST.CDS.1579 or Aliivibrio_sp._A17_bc61__testmultiplegenomes.RAST.CDS.1580 or Aliivibrio_sp._A17_bc61__testmultiplegenomes.RAST.CDS.2343

6. Dihydrolipoamide:NAD+ oxidoreductase (rxn01241_c0), EC 1.8.1.4
   NAD + Dihydrolipoamide <=> NADH + H+ + Lipoamide  (cytosol_0)
   Genes: Aliivibrio_sp._A17_bc61__testmultiplegenomes.RAST.CDS.2056 or Aliivibrio_sp._A17_bc61__testmultiplegenomes.RAST.CDS.1932

7. protein dithiol NADP plus oxidoreductase (rxn06526_c0), EC 1.8.1.8
   NADP + Protein dithiol <=> NADPH + H+ + Protein disulfide  (cytosol_0)
   Genes: Aliivibrio_sp._A17_bc61__testmultiplegenomes.RAST.CDS.2112

8. Ferredoxin:NADP+ oxidoreductase (rxn05937_c0), EC 1.18.1.2
   NADP + H+ + Reducedferredoxin => NADPH + Oxidizedferredoxin  (cytosol_0)
   Genes: Aliivibrio_sp._A17_bc61__testmultiplegenomes.RAST.CDS.1542

9. hydrogen ferredoxin oxidoreductase (rxn05759_c0), EC 1.12.7.2, 1.12.99.-
   2 H+ + 2 Reducedferredoxin <=> 2 Oxidizedferredoxin + H2  (cytosol_0)
   Genes: Aliivibrio_sp._A17_bc61__testmultiplegenomes.RAST.CDS.2280 or Aliivibrio_sp._A17_bc61__testmultiplegenomes.RAST.CDS.2672 or Aliivibrio_sp._A17_bc61__testmultiplegenomes.RAST.CDS.98 or Aliivibrio_sp._A17_bc61__testmultiplegenomes.RAST.CDS.97

10. FACOAL160(ISO) (rxn05250_c0), EC 6.2.1.3
   ATP + CoA + fa6 => PPi + AMP + fa6coa  (cytosol_0)
   Genes: Aliivibrio_sp._A17_bc61__testmultiplegenomes.RAST.CDS.2009 or Aliivibrio_sp._A17_bc61__testmultiplegenomes.RAST.CDS.2018 or Aliivibrio_sp._A17_bc61__testmultiplegenomes.RAST.CDS.1463 or Aliivibrio_sp._A17_bc61__testmultiplegenomes.RAST.CDS.159

11. isohexadecanoyl-glycerol-3-phosphate O-acyltransferase (rxn10210_c0), EC 2.3.1.15
   Glycerol-3-phosphate + fa6coa => CoA + 1-isohexadecanoyl-sn-glycerol 3-phosphate  (cytosol_0)
   Genes: Aliivibrio_sp._A17_bc61__testmultiplegenomes.RAST.CDS.2194

12. Acyl carrier protein acetyltransferase (rxn05457_c0)
   CoA + Myristoyl-ACP <=> Myristoyl-CoA + ACP  (cytosol_0)
   Genes: Aliivibrio_sp._A17_bc61__testmultiplegenomes.RAST.CDS.1504

13. myristoyl CoA hydrolase (rxn08441_c0), EC 3.1.2.2
   H2O + Myristoyl-CoA => CoA + H+ + Myristic acid  (cytosol_0)
   Genes: Aliivibrio_sp._A17_bc61__testmultiplegenomes.RAST.CDS.1318

14. Lysophospholipase L2 (2-acylglycerophosphoethanolamine, n-C14:0) (rxn08839_c0), EC 3.1.1.5
   H2O + 2-Acyl-sn-glycero-3-phosphoethanolamine tetradecanoyl <=> H+ + Glycerophosphoethanolamine + Myristic acid  (cytosol_0)
   Genes: (Aliivibrio_sp._A17_bc61__testmultiplegenomes.RAST.CDS.2832 or Aliivibrio_sp._A17_bc61__testmultiplegenomes.RAST.CDS.2782) or (Aliivibrio_sp._A17_bc61__testmultiplegenomes.RAST.CDS.756 or Aliivibrio_sp._A17_bc61__testmultiplegenomes.RAST.CDS.2232)

15. Lysophospholipase L1 (2-acylglycerophosphoethanolamine, n-C16:1) (periplasm) (rxn08807_c0), EC 3.1.1.5
   H2O + 1-Acyl-sn-glycero-3-phosphoethanolamine hexadec-9-enoyl <=> H+ + Glycerophosphoethanolamine + hexadecenoate  (cytosol_0)
   Genes: (Aliivibrio_sp._A17_bc61__testmultiplegenomes.RAST.CDS.2782 or Aliivibrio_sp._A17_bc61__testmultiplegenomes.RAST.CDS.2832) or (Aliivibrio_sp._A17_bc61__testmultiplegenomes.RAST.CDS.756 or Aliivibrio_sp._A17_bc61__testmultiplegenomes.RAST.CDS.2232)

16. Lysophospholipase L2 (2-acylglycerophosphoethanolamine, n-C12:0) (rxn08838_c0), EC 3.1.1.5
   H2O + 2-Acyl-sn-glycero-3-phosphoethanolamine dodecanoyl <=> H+ + Glycerophosphoethanolamine + ddca  (cytosol_0)
   Genes: (Aliivibrio_sp._A17_bc61__testmultiplegenomes.RAST.CDS.2832 or Aliivibrio_sp._A17_bc61__testmultiplegenomes.RAST.CDS.2782) or (Aliivibrio_sp._A17_bc61__testmultiplegenomes.RAST.CDS.756 or Aliivibrio_sp._A17_bc61__testmultiplegenomes.RAST.CDS.2232)

17. Lysophospholipase L2 (2-acylglycerophosphoethanolamine, n-C16:0) (rxn08841_c0), EC 3.1.1.5
   H2O + 2-Acyl-sn-glycero-3-phosphoethanolamine (n-C16:0) <=> H+ + Palmitate + Glycerophosphoethanolamine  (cytosol_0)
   Genes: (Aliivibrio_sp._A17_bc61__testmultiplegenomes.RAST.CDS.2832 or Aliivibrio_sp._A17_bc61__testmultiplegenomes.RAST.CDS.2782) or (Aliivibrio_sp._A17_bc61__testmultiplegenomes.RAST.CDS.756 or Aliivibrio_sp._A17_bc61__testmultiplegenomes.RAST.CDS.2232)

18. Lysophospholipase L1 (2-acylglycerophosphotidate, n-C16:0) (periplasm) (rxn08799_c0), EC 3.1.1.5
   H2O + 1-hexadecanoyl-sn-glycerol 3-phosphate <=> 2 H+ + Glycerol-3-phosphate + Palmitate  (cytosol_0)
   Genes: (Aliivibrio_sp._A17_bc61__testmultiplegenomes.RAST.CDS.2782 or Aliivibrio_sp._A17_bc61__testmultiplegenomes.RAST.CDS.2832) or (Aliivibrio_sp._A17_bc61__testmultiplegenomes.RAST.CDS.756 or Aliivibrio_sp._A17_bc61__testmultiplegenomes.RAST.CDS.2232)

19. glycerol-3-phosphate dehydrogenase (menaquinone-8) (rxn08557_c0), EC 1.1.99.5
   Glycerol-3-phosphate + Menaquinone 8 => Glycerone-phosphate + Menaquinol 8  (cytosol_0)
   Genes: Aliivibrio_sp._A17_bc61__testmultiplegenomes.RAST.CDS.3095 or (Aliivibrio_sp._A17_bc61__testmultiplegenomes.RAST.CDS.3104 and Aliivibrio_sp._A17_bc61__testmultiplegenomes.RAST.CDS.3105)

20. Glycerone phosphate phosphohydrolase (alkaline optimum) (rxn00743_c0), EC 3.1.3.1, 3.1.3.2
   H2O + Glycerone-phosphate => Phosphate + Glycerone  (cytosol_0)
   Genes: Aliivibrio_sp._A17_bc61__testmultiplegenomes.RAST.CDS.1145

21. fumarate reductase (rxn08527_c0), EC 1.3.99.1
   Fumarate + Menaquinol 8 <=> Succinate + Menaquinone 8  (cytosol_0)
   Genes: Aliivibrio_sp._A17_bc61__testmultiplegenomes.RAST.CDS.2093 and Aliivibrio_sp._A17_bc61__testmultiplegenomes.RAST.CDS.471 and Aliivibrio_sp._A17_bc61__testmultiplegenomes.RAST.CDS.470 and Aliivibrio_sp._A17_bc61__testmultiplegenomes.RAST.CDS.2094

22. fumarate reductase (rxn08528_c0), EC 1.3.99.1
   Fumarate + 2-Demethylmenaquinol 8 <=> Succinate + 2-Demethylmenaquinone 8  (cytosol_0)
   Genes: Aliivibrio_sp._A17_bc61__testmultiplegenomes.RAST.CDS.2094 and Aliivibrio_sp._A17_bc61__testmultiplegenomes.RAST.CDS.471 and Aliivibrio_sp._A17_bc61__testmultiplegenomes.RAST.CDS.470 and Aliivibrio_sp._A17_bc61__testmultiplegenomes.RAST.CDS.2093

23. protoporphyrinogen oxidase (anaerobic) (rxn09180_c0), EC 1.3.3.4
   3 Fumarate + ProtoporphyrinogenIX <=> 3 Succinate + Protoporphyrin  (cytosol_0)
   Genes: Aliivibrio_sp._A17_bc61__testmultiplegenomes.RAST.CDS.2346

24. O-Succinyl-L-homoserine succinate-lyase (adding cysteine) (rxn01816_c0), EC 2.5.1.48
   Succinate + H+ + Cystathionine <=> L-Cysteine + O-Succinyl-L-homoserine  (cytosol_0)
   Genes: Aliivibrio_sp._A17_bc61__testmultiplegenomes.RAST.CDS.2021

25. Gly-Cys aminopeptidase (rxn12844_c0), EC 3.4.11.2
   H2O + Gly-Cys <=> Glycine + L-Cysteine  (cytosol_0)
   Genes: Aliivibrio_sp._A17_bc61__testmultiplegenomes.RAST.CDS.1740 or Aliivibrio_sp._A17_bc61__testmultiplegenomes.RAST.CDS.975 or Aliivibrio_sp._A17_bc61__testmultiplegenomes.RAST.CDS.20 or Aliivibrio_sp._A17_bc61__testmultiplegenomes.RAST.CDS.249

26. aminopeptidase (rxn12637_c0), EC 3.4.13.18
   H2O + gly-asp-L <=> Glycine + L-Aspartate  (cytosol_0)
   Genes: Aliivibrio_sp._A17_bc61__testmultiplegenomes.RAST.CDS.1740 or Aliivibrio_sp._A17_bc61__testmultiplegenomes.RAST.CDS.975 or Aliivibrio_sp._A17_bc61__testmultiplegenomes.RAST.CDS.20 or Aliivibrio_sp._A17_bc61__testmultiplegenomes.RAST.CDS.249

27. Gly-Phe aminopeptidase (rxn12846_c0), EC 3.4.11.2
   H2O + Gly-Phe <=> Glycine + L-Phenylalanine  (cytosol_0)
   Genes: Aliivibrio_sp._A17_bc61__testmultiplegenomes.RAST.CDS.1740 or Aliivibrio_sp._A17_bc61__testmultiplegenomes.RAST.CDS.975 or Aliivibrio_sp._A17_bc61__testmultiplegenomes.RAST.CDS.20 or Aliivibrio_sp._A17_bc61__testmultiplegenomes.RAST.CDS.249

28. aminopeptidase (rxn12641_c0), EC 3.4.13.18
   H2O + L-alanylglycine <=> Glycine + L-Alanine  (cytosol_0)
   Genes: Aliivibrio_sp._A17_bc61__testmultiplegenomes.RAST.CDS.1740 or Aliivibrio_sp._A17_bc61__testmultiplegenomes.RAST.CDS.975 or Aliivibrio_sp._A17_bc61__testmultiplegenomes.RAST.CDS.20 or Aliivibrio_sp._A17_bc61__testmultiplegenomes.RAST.CDS.249

29. Gly-Try aminopeptidase (rxn12847_c0), EC 3.4.11.2
   H2O + Gly-Tyr <=> Glycine + L-Tyrosine  (cytosol_0)
   Genes: Aliivibrio_sp._A17_bc61__testmultiplegenomes.RAST.CDS.1740 or Aliivibrio_sp._A17_bc61__testmultiplegenomes.RAST.CDS.975 or Aliivibrio_sp._A17_bc61__testmultiplegenomes.RAST.CDS.20 or Aliivibrio_sp._A17_bc61__testmultiplegenomes.RAST.CDS.249

30. aminopeptidase (rxn12646_c0), EC 3.4.13.18
   H2O + Gly-Gln <=> Glycine + L-Glutamine  (cytosol_0)
   Genes: Aliivibrio_sp._A17_bc61__testmultiplegenomes.RAST.CDS.1740 or Aliivibrio_sp._A17_bc61__testmultiplegenomes.RAST.CDS.975 or Aliivibrio_sp._A17_bc61__testmultiplegenomes.RAST.CDS.20 or Aliivibrio_sp._A17_bc61__testmultiplegenomes.RAST.CDS.249

31. methionyl aminopeptidase (rxn12634_c0)
   H2O + gly-glu-L <=> L-Glutamate + Glycine  (cytosol_0)
   Genes: Aliivibrio_sp._A17_bc61__testmultiplegenomes.RAST.CDS.1740 or Aliivibrio_sp._A17_bc61__testmultiplegenomes.RAST.CDS.975 or Aliivibrio_sp._A17_bc61__testmultiplegenomes.RAST.CDS.20 or Aliivibrio_sp._A17_bc61__testmultiplegenomes.RAST.CDS.249

32. 10-Formyltetrahydrofolate:L-glutamate ligase (ADP-forming) (rxn01210_c0), EC 6.3.2.12, 6.3.2.17
   ATP + L-Glutamate + 10-Formyltetrahydrofolate => ADP + Phosphate + H+ + 10-Formyl-THF-L-glutamate  (cytosol_0)
   Genes: Aliivibrio_sp._A17_bc61__testmultiplegenomes.RAST.CDS.1447 and Aliivibrio_sp._A17_bc61__testmultiplegenomes.RAST.CDS.1447

33. methionyl aminopeptidase (rxn12640_c0)
   H2O + ala-L-glu-L <=> L-Glutamate + L-Alanine  (cytosol_0)
   Genes: Aliivibrio_sp._A17_bc61__testmultiplegenomes.RAST.CDS.1740 or Aliivibrio_sp._A17_bc61__testmultiplegenomes.RAST.CDS.975 or Aliivibrio_sp._A17_bc61__testmultiplegenomes.RAST.CDS.20 or Aliivibrio_sp._A17_bc61__testmultiplegenomes.RAST.CDS.249

34. gamma glutamyltranspeptidase family protein (rxn02792_c0), EC 2.3.2.2
   L-Glutamate + H+ + L-3-Cyanoalanine => H2O + CO2 + gamma-Glutamyl-3-aminopropiononitrile  (cytosol_0)
   Genes: Aliivibrio_sp._A17_bc61__testmultiplegenomes.RAST.CDS.4117

35. methionyl aminopeptidase (rxn12644_c0)
   H2O + ala-L-Thr-L <=> L-Alanine + L-Threonine  (cytosol_0)
   Genes: Aliivibrio_sp._A17_bc61__testmultiplegenomes.RAST.CDS.1740 or Aliivibrio_sp._A17_bc61__testmultiplegenomes.RAST.CDS.975 or Aliivibrio_sp._A17_bc61__testmultiplegenomes.RAST.CDS.20 or Aliivibrio_sp._A17_bc61__testmultiplegenomes.RAST.CDS.249

36. aminopeptidase (rxn12639_c0), EC 3.4.13.18
   H2O + Ala-Gln <=> L-Alanine + L-Glutamine  (cytosol_0)
   Genes: Aliivibrio_sp._A17_bc61__testmultiplegenomes.RAST.CDS.1740 or Aliivibrio_sp._A17_bc61__testmultiplegenomes.RAST.CDS.975 or Aliivibrio_sp._A17_bc61__testmultiplegenomes.RAST.CDS.20 or Aliivibrio_sp._A17_bc61__testmultiplegenomes.RAST.CDS.249

37. aminopeptidase (rxn12633_c0), EC 3.4.13.18
   H2O + ala-L-asp-L <=> L-Alanine + L-Aspartate  (cytosol_0)
   Genes: Aliivibrio_sp._A17_bc61__testmultiplegenomes.RAST.CDS.1740 or Aliivibrio_sp._A17_bc61__testmultiplegenomes.RAST.CDS.975 or Aliivibrio_sp._A17_bc61__testmultiplegenomes.RAST.CDS.20 or Aliivibrio_sp._A17_bc61__testmultiplegenomes.RAST.CDS.249

38. aminopeptidase (rxn12642_c0), EC 3.4.13.18
   H2O + Ala-His <=> L-Alanine + L-Histidine  (cytosol_0)
   Genes: Aliivibrio_sp._A17_bc61__testmultiplegenomes.RAST.CDS.1740 or Aliivibrio_sp._A17_bc61__testmultiplegenomes.RAST.CDS.975 or Aliivibrio_sp._A17_bc61__testmultiplegenomes.RAST.CDS.20 or Aliivibrio_sp._A17_bc61__testmultiplegenomes.RAST.CDS.249

39. methionyl aminopeptidase (rxn12636_c0)
   H2O + H+ + met-L-ala-L <=> L-Alanine + L-Methionine  (cytosol_0)
   Genes: Aliivibrio_sp._A17_bc61__testmultiplegenomes.RAST.CDS.1740 or Aliivibrio_sp._A17_bc61__testmultiplegenomes.RAST.CDS.975 or Aliivibrio_sp._A17_bc61__testmultiplegenomes.RAST.CDS.20 or Aliivibrio_sp._A17_bc61__testmultiplegenomes.RAST.CDS.249

40. L-methionine-S-oxide reductase (rxn08918_c0), EC 1.8.4.5
   trdrd + L-Methionine Sulfoxide <=> H2O + L-Methionine + trdox  (cytosol_0)
   Genes: Aliivibrio_sp._A17_bc61__testmultiplegenomes.RAST.CDS.3002

41. L methionine thioredoxin disulfide S oxidoreductase L methionine R S oxide forming (rxn07439_c0), EC 1.8.4.14
   H2O + L-Methionine + trdox <=> trdrd + L-Methionine (R)-S-oxide  (cytosol_0)
   Genes: Aliivibrio_sp._A17_bc61__testmultiplegenomes.RAST.CDS.971

42. O3 acetyl L serine thiosulfate 2 amino 2 carboxyethyltransferase reducing L cysteine forming (rxn05733_c0), EC 2.5.1.47, 2.5.1.49
   H2S2O3 + O-Acetyl-L-serine + trdrd => Acetate + H+ + Sulfite + L-Cysteine + trdox  (cytosol_0)
   Genes: Aliivibrio_sp._A17_bc61__testmultiplegenomes.RAST.CDS.1669

43. phosphoadenylyl-sulfate reductase (glutaredoxin) (rxn09069_c0), EC 1.8.4.8
   3-phosphoadenylylsulfate + glutaredoxin (reduced) <=> Adenosine 3-5-bisphosphate + H+ + Sulfite + glutaredoxin (oxidized)  (cytosol_0)
   Genes: Aliivibrio_sp._A17_bc61__testmultiplegenomes.RAST.CDS.1330 or Aliivibrio_sp._A17_bc61__testmultiplegenomes.RAST.CDS.561

44. Adenosine 3 5 bisphosphate 3 phosphohydrolase (rxn00137_c0), EC 3.1.3.7
   H2O + Adenosine 3-5-bisphosphate => Phosphate + AMP  (cytosol_0)
   Genes: Aliivibrio_sp._A17_bc61__testmultiplegenomes.RAST.CDS.2213

45. ribonucleoside-diphosphate reductase (ADP) (glutaredoxin) (rxn09231_c0)
   ADP + glutaredoxin (reduced) <=> H2O + dADP + glutaredoxin (oxidized)  (cytosol_0)
   Genes: Aliivibrio_sp._A17_bc61__testmultiplegenomes.RAST.CDS.1330 or Aliivibrio_sp._A17_bc61__testmultiplegenomes.RAST.CDS.561

46. guanylate kinase (GMP:dATP) (rxn09562_c0)
   H+ + dATP + GMP <=> GDP + dADP  (cytosol_0)
   Genes: Aliivibrio_sp._A17_bc61__testmultiplegenomes.RAST.CDS.2429

47. ribonucleoside-diphosphate reductase (CDP) (glutaredoxin) (rxn09233_c0)
   CDP + glutaredoxin (reduced) <=> H2O + dCDP + glutaredoxin (oxidized)  (cytosol_0)
   Genes: Aliivibrio_sp._A17_bc61__testmultiplegenomes.RAST.CDS.561 or Aliivibrio_sp._A17_bc61__testmultiplegenomes.RAST.CDS.1330

48. ribonucleoside-diphosphate reductase (UDP) (glutaredoxin) (rxn09234_c0)
   UDP + glutaredoxin (reduced) <=> H2O + dUDP + glutaredoxin (oxidized)  (cytosol_0)
   Genes: Aliivibrio_sp._A17_bc61__testmultiplegenomes.RAST.CDS.1330 or Aliivibrio_sp._A17_bc61__testmultiplegenomes.RAST.CDS.561

49. peptide-methionine:thioredoxin-disulfide S-oxidoreductase (rxn07438_c0), EC 1.8.4.12
   H2O + trdox + Peptide-L-methionine <=> trdrd + Peptide-L-methionine (R)-S-oxide  (cytosol_0)
   Genes: Aliivibrio_sp._A17_bc61__testmultiplegenomes.RAST.CDS.586 or Aliivibrio_sp._A17_bc61__testmultiplegenomes.RAST.CDS.2817

50. AMP sulfite thioredoxin disulfide oxidoreductaseadenosine 5 phosphosulfate forming (rxn05256_c0), EC 1.8.4.10
   APS + trdrd => AMP + H+ + Sulfite + trdox  (cytosol_0)
   Genes: Aliivibrio_sp._A17_bc61__testmultiplegenomes.RAST.CDS.2636

51. hydrogen peroxide reductase (thioredoxin) (rxn09296_c0), EC 1.11.1.-
   H2O2 + trdrd => 2 H2O + trdox  (cytosol_0)
   Genes: Aliivibrio_sp._A17_bc61__testmultiplegenomes.RAST.CDS.1695

52. aminopeptidase (rxn12635_c0), EC 3.4.13.18
   H2O + Gly-Met <=> Glycine + L-Methionine  (cytosol_0)
   Genes: Aliivibrio_sp._A17_bc61__testmultiplegenomes.RAST.CDS.1740 or Aliivibrio_sp._A17_bc61__testmultiplegenomes.RAST.CDS.975 or Aliivibrio_sp._A17_bc61__testmultiplegenomes.RAST.CDS.20 or Aliivibrio_sp._A17_bc61__testmultiplegenomes.RAST.CDS.249

53. Gly-Leu aminopeptidase (rxn12845_c0), EC 3.4.11.2
   H2O + Gly-Leu <=> Glycine + L-Leucine  (cytosol_0)
   Genes: Aliivibrio_sp._A17_bc61__testmultiplegenomes.RAST.CDS.1740 or Aliivibrio_sp._A17_bc61__testmultiplegenomes.RAST.CDS.975 or Aliivibrio_sp._A17_bc61__testmultiplegenomes.RAST.CDS.20 or Aliivibrio_sp._A17_bc61__testmultiplegenomes.RAST.CDS.249

54. methionyl aminopeptidase (rxn12645_c0)
   H2O + gly-asn-L <=> Glycine + L-Asparagine  (cytosol_0)
   Genes: Aliivibrio_sp._A17_bc61__testmultiplegenomes.RAST.CDS.1740 or Aliivibrio_sp._A17_bc61__testmultiplegenomes.RAST.CDS.975 or Aliivibrio_sp._A17_bc61__testmultiplegenomes.RAST.CDS.20 or Aliivibrio_sp._A17_bc61__testmultiplegenomes.RAST.CDS.249

55. quinone reductase (rxn08976_c0), EC 1.6.5.2, 1.6.5.3
   NADH + H+ + 2-Demethylmenaquinone 8 => NAD + 2-Demethylmenaquinol 8  (cytosol_0)
   Genes: Aliivibrio_sp._A17_bc61__testmultiplegenomes.RAST.CDS.2118 or Aliivibrio_sp._A17_bc61__testmultiplegenomes.RAST.CDS.834

56. NADH dehydrogenase (menaquinone-8 & 0 protons) (rxn08971_c0), EC 1.6.5.3
   NADH + H+ + Menaquinone 8 => NAD + Menaquinol 8  (cytosol_0)
   Genes: Aliivibrio_sp._A17_bc61__testmultiplegenomes.RAST.CDS.2118 or Aliivibrio_sp._A17_bc61__testmultiplegenomes.RAST.CDS.834

57. Trimethylamine N-oxide reductase (menaquinol 8) (rxn09313_c0)
   H+ + (CH3)3NO + Menaquinol 8 <=> H2O + (CH3)3N + Menaquinone 8  (cytosol_0)
   Genes: Aliivibrio_sp._A17_bc61__testmultiplegenomes.RAST.CDS.4003 or Aliivibrio_sp._A17_bc61__testmultiplegenomes.RAST.CDS.3201 or Aliivibrio_sp._A17_bc61__testmultiplegenomes.RAST.CDS.3200 or Aliivibrio_sp._A17_bc61__testmultiplegenomes.RAST.CDS.4004

58. dihydroorotic acid (menaquinone-8) (rxn08336_c0), EC 1.3.3.1
   S-Dihydroorotate + Menaquinone 8 => Orotate + Menaquinol 8  (cytosol_0)
   Genes: Aliivibrio_sp._A17_bc61__testmultiplegenomes.RAST.CDS.978

59. isopentadecanoyl-CDPdiacylglycerol:sn-glycerol-3-phosphate 3-phosphatidyltransferase (rxn10262_c0), EC 2.7.8.5
   Glycerol-3-phosphate + CDP-1,2-diisopentadecanoylglycerol <=> CMP + Diisopentadecanoylphosphatidylglycerophosphate  (cytosol_0)
   Genes: Aliivibrio_sp._A17_bc61__testmultiplegenomes.RAST.CDS.1379

60. isopentadecanoyl-Phosphatidylglycerophosphate phosphohydrolase (rxn10268_c0), EC 3.1.3.27
   H2O + Diisopentadecanoylphosphatidylglycerophosphate => Phosphate + H+ + Diisopentadecanoylphosphatidylglycerol  (cytosol_0)
   Genes: Aliivibrio_sp._A17_bc61__testmultiplegenomes.RAST.CDS.351 or Aliivibrio_sp._A17_bc61__testmultiplegenomes.RAST.CDS.1287

61. anteisopentadecanoyl-glycerol-3-phosphate O-acyltransferase (rxn10209_c0), EC 2.3.1.15
   Glycerol-3-phosphate + fa4coa => CoA + 1-anteisopentadecanoyl-sn-glycerol 3-phosphate  (cytosol_0)
   Genes: Aliivibrio_sp._A17_bc61__testmultiplegenomes.RAST.CDS.2194

62. isoheptadecanoyl-glycerol-3-phosphate O-acyltransferase (rxn10205_c0), EC 2.3.1.15
   Glycerol-3-phosphate + fa11coa => CoA + 1-isoheptadecanoyl-sn-glycerol 3-phosphate  (cytosol_0)
   Genes: Aliivibrio_sp._A17_bc61__testmultiplegenomes.RAST.CDS.2194

63. Lysophospholipase L2 (2-acylglycerophosphotidate, n-C12:0) (rxn08817_c0), EC 3.1.1.5
   H2O + 2-dodecanoyl-sn-glycerol 3-phosphate <=> 2 H+ + Glycerol-3-phosphate + ddca  (cytosol_0)
   Genes: (Aliivibrio_sp._A17_bc61__testmultiplegenomes.RAST.CDS.2782 or Aliivibrio_sp._A17_bc61__testmultiplegenomes.RAST.CDS.2832) or (Aliivibrio_sp._A17_bc61__testmultiplegenomes.RAST.CDS.2232 or Aliivibrio_sp._A17_bc61__testmultiplegenomes.RAST.CDS.756)

64. Lysophospholipase L1 (2-acylglycerophosphotidate, n-C12:0) (periplasm) (rxn08796_c0), EC 3.1.1.5
   H2O + 1-dodecanoyl-sn-glycerol 3-phosphate <=> H+ + Glycerol-3-phosphate + ddca  (cytosol_0)
   Genes: (Aliivibrio_sp._A17_bc61__testmultiplegenomes.RAST.CDS.2832 or Aliivibrio_sp._A17_bc61__testmultiplegenomes.RAST.CDS.2782) or (Aliivibrio_sp._A17_bc61__testmultiplegenomes.RAST.CDS.756 or Aliivibrio_sp._A17_bc61__testmultiplegenomes.RAST.CDS.2232)

65. Lysophospholipase L2 (2-acylglycerophosphotidate, n-C18:1) (rxn08823_c0), EC 3.1.1.5
   H2O + 2-octadec-11-enoyl-sn-glycerol 3-phosphate <=> 2 H+ + Glycerol-3-phosphate + octadecenoate  (cytosol_0)
   Genes: (Aliivibrio_sp._A17_bc61__testmultiplegenomes.RAST.CDS.2832 or Aliivibrio_sp._A17_bc61__testmultiplegenomes.RAST.CDS.2782) or (Aliivibrio_sp._A17_bc61__testmultiplegenomes.RAST.CDS.2232 or Aliivibrio_sp._A17_bc61__testmultiplegenomes.RAST.CDS.756)

66. Lysophospholipase L1 (2-acylglycerophosphotidate, n-C18:1) (periplasm) (rxn08802_c0), EC 3.1.1.5
   H2O + 1-octadec-11-enoyl-sn-glycerol 3-phosphate <=> 2 H+ + Glycerol-3-phosphate + octadecenoate  (cytosol_0)
   Genes: (Aliivibrio_sp._A17_bc61__testmultiplegenomes.RAST.CDS.2832 or Aliivibrio_sp._A17_bc61__testmultiplegenomes.RAST.CDS.2782) or (Aliivibrio_sp._A17_bc61__testmultiplegenomes.RAST.CDS.756 or Aliivibrio_sp._A17_bc61__testmultiplegenomes.RAST.CDS.2232)

67. anteisopentadecanoyl-CDPdiacylglycerol:sn-glycerol-3-phosphate 3-phosphatidyltransferase (rxn10263_c0), EC 2.7.8.5
   Glycerol-3-phosphate + CDP-1,2-dianteisopentadecanoylglycerol <=> CMP + Dianteisopentadecanoylphosphatidylglycerophosphate  (cytosol_0)
   Genes: Aliivibrio_sp._A17_bc61__testmultiplegenomes.RAST.CDS.1379

68. anteisopentadecanoyl-Phosphatidylglycerophosphate phosphohydrolase (rxn10269_c0), EC 3.1.3.27
   H2O + Dianteisopentadecanoylphosphatidylglycerophosphate => Phosphate + H+ + Dianteisopentadecanoylphosphatidylglycerol  (cytosol_0)
   Genes: Aliivibrio_sp._A17_bc61__testmultiplegenomes.RAST.CDS.351 or Aliivibrio_sp._A17_bc61__testmultiplegenomes.RAST.CDS.1287

69. glycerol-3-phosphate acyltransferase (C18:0) (rxn08551_c0), EC 2.3.1.15
   H+ + Glycerol-3-phosphate + Octadecanoyl-ACP => ACP + 1-octadecanoyl-sn-glycerol 3-phosphate  (cytosol_0)
   Genes: Aliivibrio_sp._A17_bc61__testmultiplegenomes.RAST.CDS.2194

70. stearyl-ACP:[acyl-carrier-protein] transferase (rxn05459_c0), EC 2.3.1.3
   CoA + H+ + Octodecanoyl-ACP <=> strcoa + ACP  (cytosol_0)
   Genes: Aliivibrio_sp._A17_bc61__testmultiplegenomes.RAST.CDS.1504

71. acyl-[acyl-carrier-protein] synthetase  (n-C16:1) (rxn08017_c0), EC 6.2.1.20
   ATP + ACP + hexadecenoate => PPi + AMP + 2 H+ + Hexadecenoyl-ACP  (cytosol_0)
   Genes: Aliivibrio_sp._A17_bc61__testmultiplegenomes.RAST.CDS.1421 or (Aliivibrio_sp._A17_bc61__testmultiplegenomes.RAST.CDS.498 or Aliivibrio_sp._A17_bc61__testmultiplegenomes.RAST.CDS.1502 or Aliivibrio_sp._A17_bc61__testmultiplegenomes.RAST.CDS.499)

72. glycerol-3-phosphate acyltransferase (C16:1) (rxn08550_c0), EC 2.3.1.15
   2 H+ + Glycerol-3-phosphate + Hexadecenoyl-ACP => ACP + 1-hexadec-9-enoyl-sn-glycerol 3-phosphate  (cytosol_0)
   Genes: Aliivibrio_sp._A17_bc61__testmultiplegenomes.RAST.CDS.2194

73. palmitate acyl carrier protein ligase (rxn08016_c0), EC 6.2.1.20
   ATP + Palmitate + ACP => PPi + AMP + 2 H+ + Palmitoyl-ACP  (cytosol_0)
   Genes: Aliivibrio_sp._A17_bc61__testmultiplegenomes.RAST.CDS.1421

74. glycerol-3-phosphate acyltransferase (C16:0) (rxn08549_c0), EC 2.3.1.15
   2 H+ + Glycerol-3-phosphate + Palmitoyl-ACP => ACP + 1-hexadecanoyl-sn-glycerol 3-phosphate  (cytosol_0)
   Genes: Aliivibrio_sp._A17_bc61__testmultiplegenomes.RAST.CDS.2194 or (Aliivibrio_sp._A17_bc61__testmultiplegenomes.RAST.CDS.498 or Aliivibrio_sp._A17_bc61__testmultiplegenomes.RAST.CDS.1502 or Aliivibrio_sp._A17_bc61__testmultiplegenomes.RAST.CDS.499)

75. acyl-[acyl-carrier-protein] synthetase  (n-C8:0) (rxn08022_c0), EC 6.2.1.20, 6.2.1.47
   ATP + octanoate + ACP => PPi + AMP + H+ + Octanoyl-ACP  (cytosol_0)
   Genes: Aliivibrio_sp._A17_bc61__testmultiplegenomes.RAST.CDS.1421

76. laurate acyl carrier protein ligase (rxn08020_c0), EC 6.2.1.20
   ATP + ddca + ACP => PPi + AMP + H+ + Dodecanoyl-ACP  (cytosol_0)
   Genes: (Aliivibrio_sp._A17_bc61__testmultiplegenomes.RAST.CDS.499 or Aliivibrio_sp._A17_bc61__testmultiplegenomes.RAST.CDS.1502 or Aliivibrio_sp._A17_bc61__testmultiplegenomes.RAST.CDS.498) or Aliivibrio_sp._A17_bc61__testmultiplegenomes.RAST.CDS.1421

77. glycerol-3-phosphate acyltransferase (C12:0) (rxn08546_c0), EC 2.3.1.15
   Glycerol-3-phosphate + Dodecanoyl-ACP => ACP + 1-dodecanoyl-sn-glycerol 3-phosphate  (cytosol_0)
   Genes: Aliivibrio_sp._A17_bc61__testmultiplegenomes.RAST.CDS.2194 or (Aliivibrio_sp._A17_bc61__testmultiplegenomes.RAST.CDS.499 or Aliivibrio_sp._A17_bc61__testmultiplegenomes.RAST.CDS.1502 or Aliivibrio_sp._A17_bc61__testmultiplegenomes.RAST.CDS.498)

78. acyl-[acyl-carrier-protein] synthetase  (n-C14:1) (rxn08015_c0), EC 6.2.1.20
   ATP + ACP + tetradecenoate => PPi + AMP + 2 H+ + Tetradecenoyl-ACP  (cytosol_0)
   Genes: Aliivibrio_sp._A17_bc61__testmultiplegenomes.RAST.CDS.499 or Aliivibrio_sp._A17_bc61__testmultiplegenomes.RAST.CDS.1502 or Aliivibrio_sp._A17_bc61__testmultiplegenomes.RAST.CDS.498

79. glycerol-3-phosphate acyltransferase (C14:1) (rxn08548_c0), EC 2.3.1.15
   2 H+ + Glycerol-3-phosphate + Tetradecenoyl-ACP => ACP + 1-tetradec-7-enoyl-sn-glycerol 3-phosphate  (cytosol_0)
   Genes: Aliivibrio_sp._A17_bc61__testmultiplegenomes.RAST.CDS.2194 or (Aliivibrio_sp._A17_bc61__testmultiplegenomes.RAST.CDS.498 or Aliivibrio_sp._A17_bc61__testmultiplegenomes.RAST.CDS.499 or Aliivibrio_sp._A17_bc61__testmultiplegenomes.RAST.CDS.1502)

80. Lysophospholipase L1 (2-acylglycerophosphotidate, n-C14:1) (periplasm) (rxn08798_c0), EC 3.1.1.5
   H2O + 1-tetradec-7-enoyl-sn-glycerol 3-phosphate => 2 H+ + Glycerol-3-phosphate + tetradecenoate  (cytosol_0)
   Genes: (Aliivibrio_sp._A17_bc61__testmultiplegenomes.RAST.CDS.2782 or Aliivibrio_sp._A17_bc61__testmultiplegenomes.RAST.CDS.2832) or (Aliivibrio_sp._A17_bc61__testmultiplegenomes.RAST.CDS.2232 or Aliivibrio_sp._A17_bc61__testmultiplegenomes.RAST.CDS.756)

81. Phosphatidylglycerol synthase (n-C16:0) (rxn09111_c0), EC 2.7.8.5
   Glycerol-3-phosphate + CDP-1,2-dihexadecanoylglycerol <=> CMP + Phosphatidylglycerophosphate dihexadecanoyl  (cytosol_0)
   Genes: Aliivibrio_sp._A17_bc61__testmultiplegenomes.RAST.CDS.1379

82. phosphatidylglycerol phosphate phosphatase (n-C16:0) (rxn09104_c0), EC 3.1.3.27
   H2O + Phosphatidylglycerophosphate dihexadecanoyl => Phosphate + H+ + Phosphatidylglycerol dihexadecanoyl  (cytosol_0)
   Genes: Aliivibrio_sp._A17_bc61__testmultiplegenomes.RAST.CDS.351 or Aliivibrio_sp._A17_bc61__testmultiplegenomes.RAST.CDS.1287

83. apolipoprotein N-acyltransferase (phosphatidylglycerol, periplasm) (rxn08120_c0)
   applipoprotein + Phosphatidylglycerol dihexadecanoyl <=> H+ + Lipoprotein + 2-Acyl-sn-glycero-3-phosphoglycerol hexadecanoyl  (cytosol_0)
   Genes: Aliivibrio_sp._A17_bc61__testmultiplegenomes.RAST.CDS.407

84. apolipoprotein N-acyltransferase (phosphatidylethanolamine, periplasm) (rxn08119_c0)
   applipoprotein + phosphatidylethanolamine dihexadecanoyl <=> H+ + Lipoprotein + 2-Acyl-sn-glycero-3-phosphoethanolamine (n-C16:0)  (cytosol_0)
   Genes: Aliivibrio_sp._A17_bc61__testmultiplegenomes.RAST.CDS.407

85. 2-acyl-glycerophospho-ethanolamine acyltransferase (n-C16:0) (rxn07949_c0), EC 2.3.1.40
   ATP + Palmitate + 2-Acyl-sn-glycero-3-phosphoethanolamine (n-C16:0) => PPi + AMP + H+ + phosphatidylethanolamine dihexadecanoyl  (cytosol_0)
   Genes: Aliivibrio_sp._A17_bc61__testmultiplegenomes.RAST.CDS.1421

86. 2-acyl-glycerophospho-glycerol acyltransferase (n-C16:0) (rxn07963_c0), EC 2.3.1.40
   ATP + Palmitate + 2-Acyl-sn-glycero-3-phosphoglycerol hexadecanoyl => PPi + AMP + H+ + Phosphatidylglycerol dihexadecanoyl  (cytosol_0)
   Genes: Aliivibrio_sp._A17_bc61__testmultiplegenomes.RAST.CDS.1421

87. Lysophospholipase L2 (2-acylglycerophosphoglycerol, n-C16:0) (rxn08848_c0), EC 3.1.1.5
   H2O + 2-Acyl-sn-glycero-3-phosphoglycerol hexadecanoyl <=> H+ + Palmitate + Glycerophosphoglycerol  (cytosol_0)
   Genes: (Aliivibrio_sp._A17_bc61__testmultiplegenomes.RAST.CDS.2832 or Aliivibrio_sp._A17_bc61__testmultiplegenomes.RAST.CDS.2782) or (Aliivibrio_sp._A17_bc61__testmultiplegenomes.RAST.CDS.2232 or Aliivibrio_sp._A17_bc61__testmultiplegenomes.RAST.CDS.756)

88. Lysophospholipase L2 (2-acylglycerophosphotidate, n-C16:0) (rxn08820_c0), EC 3.1.1.5
   H2O + 2-hexadecanoyl-sn-glycerol 3-phosphate <=> 2 H+ + Glycerol-3-phosphate + Palmitate  (cytosol_0)
   Genes: (Aliivibrio_sp._A17_bc61__testmultiplegenomes.RAST.CDS.2782 or Aliivibrio_sp._A17_bc61__testmultiplegenomes.RAST.CDS.2832) or (Aliivibrio_sp._A17_bc61__testmultiplegenomes.RAST.CDS.2232 or Aliivibrio_sp._A17_bc61__testmultiplegenomes.RAST.CDS.756)

89. Phosphatidylglycerol synthase (n-C18:1) (rxn09114_c0), EC 2.7.8.5
   Glycerol-3-phosphate + CDP-1,2-dioctadec-11-enoylglycerol <=> CMP + Phosphatidylglycerophosphate dioctadec-11-enoyl  (cytosol_0)
   Genes: Aliivibrio_sp._A17_bc61__testmultiplegenomes.RAST.CDS.1379

90. phosphatidylglycerol phosphate phosphatase (n-C18:1) (rxn09107_c0), EC 3.1.3.27
   H2O + Phosphatidylglycerophosphate dioctadec-11-enoyl => Phosphate + H+ + Phosphatidylglycerol dioctadec-11-enoyl  (cytosol_0)
   Genes: Aliivibrio_sp._A17_bc61__testmultiplegenomes.RAST.CDS.351 or Aliivibrio_sp._A17_bc61__testmultiplegenomes.RAST.CDS.1287

91. Lysophospholipase L2 (2-acylglycerophosphotidate, n-C18:0) (rxn08822_c0), EC 3.1.1.5
   H2O + 2-octadecanoyl-sn-glycerol 3-phosphate <=> 2 H+ + Glycerol-3-phosphate + ocdca  (cytosol_0)
   Genes: (Aliivibrio_sp._A17_bc61__testmultiplegenomes.RAST.CDS.2782 or Aliivibrio_sp._A17_bc61__testmultiplegenomes.RAST.CDS.2832) or (Aliivibrio_sp._A17_bc61__testmultiplegenomes.RAST.CDS.2232 or Aliivibrio_sp._A17_bc61__testmultiplegenomes.RAST.CDS.756)

92. isopentadecanoyl-glycerol-3-phosphate O-acyltransferase (rxn10208_c0), EC 2.3.1.15
   Glycerol-3-phosphate + fa3coa => CoA + 1-isopentadecanoyl-sn-glycerol 3-phosphate  (cytosol_0)
   Genes: Aliivibrio_sp._A17_bc61__testmultiplegenomes.RAST.CDS.2194

93. Lysophospholipase L1 (2-acylglycerophosphotidate, n-C18:0) (periplasm) (rxn08801_c0), EC 3.1.1.5
   H2O + 1-octadecanoyl-sn-glycerol 3-phosphate <=> H+ + Glycerol-3-phosphate + ocdca  (cytosol_0)
   Genes: (Aliivibrio_sp._A17_bc61__testmultiplegenomes.RAST.CDS.2832 or Aliivibrio_sp._A17_bc61__testmultiplegenomes.RAST.CDS.2782) or (Aliivibrio_sp._A17_bc61__testmultiplegenomes.RAST.CDS.756 or Aliivibrio_sp._A17_bc61__testmultiplegenomes.RAST.CDS.2232)

94. isohexadecanoyl-CDPdiacylglycerol:sn-glycerol-3-phosphate 3-phosphatidyltransferase (rxn10264_c0), EC 2.7.8.5
   Glycerol-3-phosphate + CDP-1,2-diisohexadecanoylglycerol <=> CMP + Diisohexadecanoylphosphatidylglycerophosphate  (cytosol_0)
   Genes: Aliivibrio_sp._A17_bc61__testmultiplegenomes.RAST.CDS.1379

95. isohexadecanoyl-Phosphatidylglycerophosphate phosphohydrolase (rxn10270_c0), EC 3.1.3.27
   H2O + Diisohexadecanoylphosphatidylglycerophosphate => Phosphate + H+ + Diisohexadecanoylphosphatidylglycerol  (cytosol_0)
   Genes: Aliivibrio_sp._A17_bc61__testmultiplegenomes.RAST.CDS.351 or Aliivibrio_sp._A17_bc61__testmultiplegenomes.RAST.CDS.1287

96. Lysophospholipase L2 (2-acylglycerophosphotidate, n-C16:1) (rxn08821_c0), EC 3.1.1.5
   H2O + 2-hexadec-9-enoyl-sn-glycerol 3-phosphate <=> 2 H+ + Glycerol-3-phosphate + hexadecenoate  (cytosol_0)
   Genes: (Aliivibrio_sp._A17_bc61__testmultiplegenomes.RAST.CDS.2782 or Aliivibrio_sp._A17_bc61__testmultiplegenomes.RAST.CDS.2832) or (Aliivibrio_sp._A17_bc61__testmultiplegenomes.RAST.CDS.756 or Aliivibrio_sp._A17_bc61__testmultiplegenomes.RAST.CDS.2232)

97. Phosphatidylglycerol synthase (n-C18:0) (rxn09113_c0), EC 2.7.8.5
   Glycerol-3-phosphate + CDP-1,2-dioctadecanoylglycerol <=> CMP + Phosphatidylglycerophosphate dioctadecanoyl  (cytosol_0)
   Genes: Aliivibrio_sp._A17_bc61__testmultiplegenomes.RAST.CDS.1379

98. phosphatidylglycerol phosphate phosphatase (n-C18:0) (rxn09106_c0), EC 3.1.3.27
   H2O + Phosphatidylglycerophosphate dioctadecanoyl => Phosphate + H+ + Phosphatidylglycerol dioctadecanoyl  (cytosol_0)
   Genes: Aliivibrio_sp._A17_bc61__testmultiplegenomes.RAST.CDS.351 or Aliivibrio_sp._A17_bc61__testmultiplegenomes.RAST.CDS.1287

99. stearoyl-cardiolipin synthase (rxn10336_c0)
   2 Phosphatidylglycerol dioctadecanoyl => Stearoylcardiolipin (B. subtilis) + Glycerol  (cytosol_0)
   Genes: unknown gene

100. glycerol-3-phosphate acyltransferase (C14:0) (rxn08547_c0), EC 2.3.1.15
   Glycerol-3-phosphate + Myristoyl-ACP => ACP + 1-tetradecanoyl-sn-glycerol 3-phosphate  (cytosol_0)
   Genes: Aliivibrio_sp._A17_bc61__testmultiplegenomes.RAST.CDS.2194

101. 1-tetradecanoyl-sn-glycerol 3-phosphate O-acyltransferase (n-C14:0) (rxn08084_c0), EC 2.3.1.51
   H+ + Myristoyl-ACP + 1-tetradecanoyl-sn-glycerol 3-phosphate => ACP + 1,2-ditetradecanoyl-sn-glycerol 3-phosphate  (cytosol_0)
   Genes: Aliivibrio_sp._A17_bc61__testmultiplegenomes.RAST.CDS.9 or Aliivibrio_sp._A17_bc61__testmultiplegenomes.RAST.CDS.8

102. CDP-diacylglycerol synthetase (n-C14:0) (rxn08307_c0), EC 2.7.7.41
   CTP + 1,2-ditetradecanoyl-sn-glycerol 3-phosphate => PPi + H+ + CDP-1,2-ditetradecanoylglycerol  (cytosol_0)
   Genes: Aliivibrio_sp._A17_bc61__testmultiplegenomes.RAST.CDS.1734

103. Phosphatidylserine syntase (n-C14:0) (rxn09206_c0), EC 2.7.8.8
   L-Serine + CDP-1,2-ditetradecanoylglycerol => CMP + 2 H+ + phosphatidylserine ditetradecanoyl  (cytosol_0)
   Genes: Aliivibrio_sp._A17_bc61__testmultiplegenomes.RAST.CDS.2180